Organism: Lactuca sativa
Source: MapMan bin assignment (PLAZA 5.0)

Genes assigned to this bin (2):
- Lsat_1_v5_gn_3_140160
- Lsat_1_v5_gn_8_7601

MapMan bin: RNA processing > pre-mRNA splicing > spliceosome-associated non-snRNP factor activities > splicing factor (RS31/40/41)
Identifier: 16.2.6.3
Parent bin: RNA processing > pre-mRNA splicing > spliceosome-associated non-snRNP factor activities
